A KEGG organism pathway
Organism: Yoonia rhodophyticola (Prokaryotes > Bacteria > Alphaproteobacteria > Yoonia)
Genes are placed on KEGG's reference pathway by orthology. The organism may not use every step.
Only part of this genome's gene assignments is listed here.

Genes:
  ligA (AABB31_14040): DNA ligase (NAD+) [K01972; EC 6.5.1.2]
  dnaE (AABB31_21625): DNA polymerase III subunit alpha [K02337; EC 2.7.7.7]
  dnaN (AABB31_03575): DNA polymerase III subunit beta [K02338; EC 2.7.7.7]
  holA (AABB31_04110): DNA polymerase III subunit delta [K02340; EC 2.7.7.7]
  dnaQ (AABB31_04515): DNA polymerase III subunit epsilon [K02342; EC 2.7.7.7]
  AABB31_09765: DNA polymerase III subunit gamma/tau [K02343; EC 2.7.7.7]
  mutS (AABB31_04430): DNA mismatch repair protein MutS [K03555]
  mutL (AABB31_06640): DNA mismatch repair protein MutL [K03572]
  xseA (AABB31_11510): exodeoxyribonuclease VII large subunit [K03601; EC 3.1.11.6]
  AABB31_02355: UvrD-helicase domain-containing protein [K03657; EC 5.6.2.4]
  AABB31_12140: ATP-dependent helicase [K03657; EC 5.6.2.4]
  recJ (AABB31_11235): single-stranded-DNA-specific exonuclease [K07462; EC 3.1.-.-]

Name of this pathway: Mismatch repair - Yoonia rhodophyticola
KEGG pathway yrh03430
Class: Genetic Information Processing > Replication and repair
